EMBL GEMs Paenibacillus massiliensis 2301065 DSM 16942: Cofactor and Prosthetic Group Biosynthesis
Organism: Paenibacillus massiliensis 2301065 DSM 16942
116 reactions and 111 genes.
The model file names no subsystems; reactions are grouped by the subsystem or pathway that their identifiers have in BiGG, VMH, KEGG or MetaCyc, so a group may be only a fragment of its pathway.

1. Acyl-carrier protein synthase, EC 2.7.8.7
   Apoprotein + CoA → Acyl carrier protein + H+ + Adenosine 3',5'-bisphosphate  (cytosol)
   Genes: WP_018884962.1 or WP_018887873.1 or WP_026281340.1

2. 4-amino-4-deoxychorismate synthase, EC 2.6.1.85
   Chorismate + L-Glutamine → 4-amino-4-deoxychorismate + L-Glutamate  (cytosol)
   Genes: WP_018888020.1 and WP_018888021.1

3. 4-aminobenzoate synthase, EC 4.1.3.38
   4-amino-4-deoxychorismate → 4-Aminobenzoate + H+ + Pyruvate  (cytosol)
   Genes: WP_018888019.1 or WP_081625245.1

4. Dihydropteroate synthase, EC 2.5.1.15
   4-Aminobenzoate + 6-hydroxymethyl-dihydropterin pyrophosphate → Dihydropteroate + Diphosphate  (cytosol)
   Genes: WP_026281390.1

5. Dihydrofolate synthase, EC 6.3.2.17
   ATP + Dihydropteroate + L-Glutamate → ADP + 7,8-Dihydrofolate + H+ + Phosphate  (cytosol)
   Genes: WP_018885420.1

6. Dihydrofolate reductase, EC 1.5.1.3
   7,8-Dihydrofolate + H+ + NADPH ⇌ NADP+ + 5,6,7,8-Tetrahydrofolate  (cytosol)
   Genes: WP_018884304.1

7. 1-deoxy-D-xylulose 5-phosphate synthase, EC 2.2.1.7
   Glyceraldehyde 3-phosphate + H+ + Pyruvate → CO2 + 1-deoxy-D-xylulose 5-phosphate  (cytosol)
   Genes: WP_018886374.1

8. 1-deoxy-D-xylulose reductoisomerase, EC 1.1.1.267
   1-deoxy-D-xylulose 5-phosphate + H+ + NADPH → 2-C-methyl-D-erythritol 4-phosphate + NADP+  (cytosol)
   Genes: WP_018883370.1

9. 2-C-methyl-D-erythritol 4-phosphate cytidylyltransferase, EC 2.7.7.60
   2-C-methyl-D-erythritol 4-phosphate + CTP + H+ → 4-(cytidine 5'-diphospho)-2-C-methyl-D-erythritol + Diphosphate  (cytosol)
   Genes: WP_018888199.1

10. 4-(cytidine 5'-diphospho)-2-C-methyl-D-erythritol kinase, EC 2.7.1.148
   4-(cytidine 5'-diphospho)-2-C-methyl-D-erythritol + ATP → 2-phospho-4-(cytidine 5'-diphospho)-2-C-methyl-D-erythritol + ADP + H+  (cytosol)
   Genes: WP_025680810.1

11. 2-C-methyl-D-erythritol 2,4-cyclodiphosphate synthase, EC 4.6.1.12
   2-phospho-4-(cytidine 5'-diphospho)-2-C-methyl-D-erythritol → 2-C-methyl-D-erythritol 2,4-cyclodiphosphate + CMP  (cytosol)
   Genes: WP_018888200.1

12. 2C-methyl-D-erythritol 2,4 cyclodiphosphate dehydratase
   2-C-methyl-D-erythritol 2,4-cyclodiphosphate + NADH → 1-hydroxy-2-methyl-2-(E)-butenyl 4-diphosphate + H2O + NAD+  (cytosol)
   Genes: WP_018885434.1

13. 1-hydroxy-2-methyl-2-(E)-butenyl 4-diphosphate reductase (dmpp), EC 1.17.1.2
   H+ + 1-hydroxy-2-methyl-2-(E)-butenyl 4-diphosphate + NADH → Dimethylallyl diphosphate + H2O + NAD+  (cytosol)
   Genes: WP_018886259.1 or WP_026281374.1

14. Dimethylallyltranstransferase, EC 2.5.1.1
   Dimethylallyl diphosphate + Isopentenyl diphosphate → Geranyl diphosphate + Diphosphate  (cytosol)
   Genes: WP_018883051.1 or WP_018886375.1

15. Geranyltranstransferase, EC 2.5.1.10
   Geranyl diphosphate + Isopentenyl diphosphate → Farnesyl diphosphate + Diphosphate  (cytosol)
   Genes: WP_018883051.1 or WP_018884117.1 or WP_018886375.1

16. Heme O synthase, EC 2.5.1.-
   Farnesyl diphosphate + H2O + Protoheme → Heme O + Diphosphate  (cytosol)
   Genes: WP_018885626.1

17. Octaprenyl pyrophosphate synthase, EC 2.5.1.90
   Farnesyl diphosphate + 5 Isopentenyl diphosphate → All-trans-Octaprenyl diphosphate + 5 Diphosphate  (cytosol)

18. 1,4-dihydroxy-2-naphthoate octaprenyltransferase, EC 2.5.1.74
   1,4-Dihydroxy-2-naphthoate + H+ + All-trans-Octaprenyl diphosphate → 2-Demethylmenaquinol 8 + CO2 + Diphosphate  (cytosol)
   Genes: WP_018886243.1 and WP_025677769.1

19. Undecaprenyl diphosphate synthase, EC 2.5.1, 2.5.1.31, 2.5.1.
   Farnesyl diphosphate + 8 Isopentenyl diphosphate → 8 Diphosphate + Undecaprenyl diphosphate  (cytosol)
   Genes: WP_018883372.1

20. Isopentenyl-diphosphate D-isomerase, EC 5.3.3.2
   Isopentenyl diphosphate ⇌ Dimethylallyl diphosphate  (cytosol)
   Genes: WP_018884124.1 or WP_018887089.1

21. 1-hydroxy-2-methyl-2-(E)-butenyl 4-diphosphate reductase (ipdp), EC 1.17.1.2
   H+ + 1-hydroxy-2-methyl-2-(E)-butenyl 4-diphosphate + NADH → H2O + Isopentenyl diphosphate + NAD+  (cytosol)
   Genes: WP_018886259.1 or WP_026281374.1

22. Pyridoxine 5'-phosphate synthase
   1-deoxy-D-xylulose 5-phosphate + NAD+ + O-Phospho-4-hydroxy-L-threonine → CO2 + H+ + 2 H2O + NADH + Pyridoxine 5'-phosphate + Phosphate  (cytosol)
   Genes: WP_018888185.1

23. Pyridoxine 5'-phosphate oxidase, EC 1.4.3.5
   O2 + Pyridoxine 5'-phosphate → Hydrogen peroxide + Pyridoxal 5'-phosphate  (cytosol)
   Genes: WP_018887139.1

24. Alanine transaminase
   L-Alanine + Pyridoxal 5'-phosphate → Pyridoxamine 5'-phosphate + Pyruvate  (cytosol)

25. Pyridoxamine 5'-phosphate oxidase, EC 1.4.3.5
   H2O + O2 + Pyridoxamine 5'-phosphate → Hydrogen peroxide + Ammonium + Pyridoxal 5'-phosphate  (cytosol)
   Genes: WP_018887139.1

26. Pyridoxal 5-phosphate phosphatase, EC 3.1.3.74
   H2O + Pyridoxal 5'-phosphate → Phosphate + Pyridoxal  (cytosol)
   Genes: WP_018882953.1 or WP_018885196.1 or WP_018885221.1 or WP_018886561.1

27. Pyridoxal kinase, EC 2.7.1.35
   ATP + Pyridoxal → ADP + H+ + Pyridoxal 5'-phosphate  (cytosol)

28. Pyridoxine 5-phosphate phosphatase, EC 3.1.3.74
   H2O + Pyridoxine 5'-phosphate → Phosphate + Pyridoxine  (cytosol)
   Genes: WP_018885196.1

29. Thiazole phosphate synthesis
   ATP + L-Cysteine + 1-deoxy-D-xylulose 5-phosphate + L-Tyrosine → 4-Methyl-5-(2-phosphoethyl)-thiazole + L-Alanine + AMP + CO2 + H+ + H2O + Diphosphate + 4-Hydroxy-benzyl alcohol  (cytosol)
   Genes: WP_018884452.1 or (WP_018887771.1 and WP_026281279.1)

30. Thiamine-phosphate diphosphorylase, EC 2.5.1.3
   2-Methyl-4-amino-5-hydroxymethylpyrimidine diphosphate + 4-Methyl-5-(2-phosphoethyl)-thiazole + H+ → Diphosphate + Thiamin monophosphate  (cytosol)
   Genes: WP_018886584.1 or WP_018886586.1

31. Thiamine-phosphate kinase, EC 2.7.4.16
   ATP + Thiamin monophosphate → ADP + Thiamine diphosphate  (cytosol)

32. Acidphosphatase, EC 3.1.3.2
   2 H2O + Thiamine diphosphate → H+ + 2 Phosphate + Thiamin  (cytosol)

33. Glutamyl-tRNA synthetase, EC 6.1.1.24
   ATP + L-Glutamate + TRNA (Glu) → AMP + L-Glutamyl-tRNA(Glu) + Diphosphate  (cytosol)
   Genes: WP_018883266.1 or WP_018888201.1

34. Glutamyl-tRNA reductase, EC 1.2.1.70
   L-Glutamyl-tRNA(Glu) + H+ + NADPH → L-Glutamate 1-semialdehyde + NADP+ + TRNA (Glu)  (cytosol)
   Genes: WP_018885430.1

35. Glutamate-1-semialdehyde aminotransferase, EC 5.4.3.8
   L-Glutamate 1-semialdehyde ⇌ 5-Amino-4-oxopentanoate  (cytosol)
   Genes: WP_018885424.1 or WP_018888292.1

36. Porphobilinogen synthase, EC 4.2.1.24
   2 5-Amino-4-oxopentanoate → H+ + 2 H2O + Porphobilinogen  (cytosol)
   Genes: WP_018885425.1

37. Hydroxymethylbilane synthase, EC 4.3.1.8
   H2O + 4 Porphobilinogen → Hydroxymethylbilane + 4 Ammonium  (cytosol)
   Genes: WP_018885427.1

38. Uroporphyrinogen-III synthase, EC 4.2.1.75
   Hydroxymethylbilane → H2O + Uroporphyrinogen III  (cytosol)
   Genes: WP_018885426.1

39. Uroporphyrinogen methyltransferase, EC 2.1.1.107
   2 S-Adenosyl-L-methionine + Uroporphyrinogen III → 2 S-Adenosyl-L-homocysteine + Dihydrosirohydrochlorin + H+  (cytosol)
   Genes: WP_018885426.1

40. Sirohydrochlorin dehydrogenase (NAD), EC 1.3.1.76
   Dihydrosirohydrochlorin + NAD+ → H+ + NADH + Sirohydrochlorin  (cytosol)
   Genes: WP_018885428.1

41. Sirohydrochlorin ferrochelatase, EC 4.99.1.4
   Fe2+ + Sirohydrochlorin → 3 H+ + Siroheme  (cytosol)
   Genes: WP_018885428.1

42. Uroporphyrinogen decarboxylase (uroporphyrinogen III), EC 4.1.1.37
   4 H+ + Uroporphyrinogen III → 4 CO2 + Coproporphyrinogen III  (cytosol)
   Genes: WP_018885945.1

43. Coproporphyrinogen oxidase (O2 required), EC 1.3.3.3
   Coproporphyrinogen III + 2 H+ + O2 → 2 CO2 + 2 H2O + Protoporphyrinogen IX  (cytosol)
   Genes: WP_018887953.1

44. Protoporphyrinogen oxidase (aerobic), EC 1.3.3.4
   1.5 O2 + Protoporphyrinogen IX → 3 H2O + Protoporphyrin  (cytosol)
   Genes: WP_018884376.1 or WP_081625231.1

45. Ferrochelatase, EC 4.99.1.1
   Fe2+ + Protoporphyrin → 2 H+ + Protoheme  (cytosol)
   Genes: WP_018885944.1

46. Oxygen Independent coproporphyrinogen-III oxidase, EC 1.3.99.22
   2 S-Adenosyl-L-methionine + Coproporphyrinogen III → 2 CO2 + 2 5'-Deoxyadenosine + 2 L-Methionine + Protoporphyrinogen IX  (cytosol)
   Genes: WP_018884195.1

47. 5'-deoxyadenosine nuclosidase
   5'-Deoxyadenosine + H2O → 5'-deoxyribose + Adenine  (cytosol)

48. O-Phospho-4-hydroxy-L-threonine:2-oxoglutarate aminotransferase, EC 2.6.1.52
   L-Glutamate + 2-Oxo-3-hydroxy-4-phosphobutanoate ⇌ 2-Oxoglutarate + O-Phospho-4-hydroxy-L-threonine  (cytosol)
   Genes: WP_018887854.1

49. S-adenosylmethione:2-demethylmenaquinone methyltransferase
   2-Demethylmenaquinone 8 + S-Adenosyl-L-methionine → S-Adenosyl-L-homocysteine + H+ + Menaquinone 8  (cytosol)

50. 4-amino-2-methyl-5-phosphomethylpyrimidine synthetase
   5-amino-1-(5-phospho-D-ribosyl)imidazole + H2O → 4-Amino-2-methyl-5-phosphomethylpyrimidine + 2 Formate + 4 H+  (cytosol)

51. Phosphomethylpyrimidine kinase, EC 2.7.4.7
   4-Amino-2-methyl-5-phosphomethylpyrimidine + ATP → 2-Methyl-4-amino-5-hydroxymethylpyrimidine diphosphate + ADP  (cytosol)
   Genes: WP_018886586.1 or WP_018887234.1

52. 2-Methyl-4-amino-5-hydroxymethylpyrimidine diphosphatase
   2-Methyl-4-amino-5-hydroxymethylpyrimidine diphosphate + H2O → 4-Amino-2-methyl-5-phosphomethylpyrimidine + H+ + Phosphate  (cytosol)
   Genes: WP_018882953.1 or WP_018885221.1 or WP_018886561.1

53. Aspartate 1-decarboxylase, EC 4.1.1.15
   L-Aspartate + H+ → Beta-Alanine + CO2  (cytosol)
   Genes: WP_018886206.1

54. Pantothenate synthase, EC 6.3.2.1
   Beta-Alanine + ATP + (R)-Pantoate → AMP + H+ + (R)-Pantothenate + Diphosphate  (cytosol)
   Genes: WP_018886207.1

55. Pantothenate kinase, EC 2.7.1.33
   ATP + (R)-Pantothenate → D-4'-Phosphopantothenate + ADP + H+  (cytosol)
   Genes: WP_018886995.1 or WP_018888025.1

56. Phosphopantothenate-cysteine ligase, EC 6.3.2.5
   D-4'-Phosphopantothenate + CTP + L-Cysteine → N-((R)-4-Phosphopantothenoyl)-L-cysteine + CMP + H+ + Diphosphate  (cytosol)
   Genes: WP_018884732.1

57. Phosphopantothenoylcysteine decarboxylase, EC 4.1.1.36
   N-((R)-4-Phosphopantothenoyl)-L-cysteine + H+ → CO2 + Pantetheine 4'-phosphate  (cytosol)
   Genes: WP_018884732.1 or WP_018887549.1

58. Pantetheine-phosphate adenylyltransferase, EC 2.7.7.3
   ATP + H+ + Pantetheine 4'-phosphate → Dephospho-CoA + Diphosphate  (cytosol)
   Genes: WP_018883550.1

59. Dephospho-CoA kinase, EC 2.7.1.24
   ATP + Dephospho-CoA → ADP + CoA + H+  (cytosol)
   Genes: WP_018886027.1 or WP_018886522.1

60. L-aspartate oxidase, EC 1.4.3.16
   L-Aspartate + O2 → H+ + Hydrogen peroxide + Iminoaspartate  (cytosol)
   Genes: WP_018883026.1

61. Quinolinate synthase, EC 2.5.1.72
   Dihydroxyacetone phosphate + Iminoaspartate → 2 H2O + Phosphate + Quinolinate  (cytosol)
   Genes: WP_018883024.1

62. Nicotinate-nucleotide diphosphorylase (carboxylating), EC 2.4.2.19
   2 H+ + 5-Phospho-alpha-D-ribose 1-diphosphate + Quinolinate → CO2 + Nicotinate D-ribonucleotide + Diphosphate  (cytosol)
   Genes: WP_018883025.1

63. Biotin synthase, EC 2.8.1.6
   Dethiobiotin + 2 Sulfur ⇌ Biotin + Hydrogen sulfide  (cytosol)
   Genes: WP_051091108.1

64. Cyclic pyranopterin monophosphate synthase, EC 4.1.99.18
   GTP + H2O → Cyclic pyranopterin monophosphate + Diphosphate  (cytosol)
   Genes: (WP_018884456.1 and WP_018886669.1) or (WP_018884763.1 and WP_018886669.1)

65. Molybdopterin synthase
   Cyclic pyranopterin monophosphate + Cu2+ + 2 MoaD Protein with thiocarboxylate → 5 H+ + 2 MoaD Protein with carboxylate + Molybdopterin  (cytosol)

66. Molybdopterin synthase sulfurylase
   ATP + H+ + MoaD Protein with carboxylate → MoaD Protein with bound AMP + Diphosphate  (cytosol)
   Genes: WP_018887771.1

67. MoaD sulfuration (nadh, assumed)
   IscS with bound sulfur + MoaD Protein with bound AMP + NADH → AMP + IscS sulfur acceptor protein + MoaD Protein with thiocarboxylate + NAD+  (cytosol)

68. ISC Cysteine desulfuration
   L-Cysteine + IscS sulfur acceptor protein → L-Alanine + IscS with bound sulfur  (cytosol)
   Genes: WP_018884735.1 or WP_018886753.1

69. ISC [2Fe-2S] regeneration
   [2Fe-1S] desulfurated iron-sulfur cluster + IscS with bound sulfur + IscU scaffold protein → 4 H+ + IscS sulfur acceptor protein + IscU with bound [2Fe-2S] cluster  (cytosol)
   Genes: (WP_018884735.1 and WP_018885605.1) or (WP_018884735.1 and WP_018886105.1) or (WP_018885605.1 and WP_018886753.1)

70. ISC [2Fe-2S] Synthesis II
   FADH2 + 2 Fe2+ + 2 IscS with bound sulfur + IscU with bound [2Fe-2S] cluster → FAD + 6 H+ + 2 IscS sulfur acceptor protein + IscU with two bound [2Fe-2S] clusters  (cytosol)
   Genes: (WP_018884735.1 and WP_018885605.1) or (WP_018885605.1 and WP_018886753.1)

71. ISC [4Fe-4S] Reduction
   FADH2 + 2 H+ + IscU with two bound [2Fe-2S] clusters → FAD + IscU with bound [4Fe-4S] cluster  (cytosol)
   Genes: WP_018886105.1 or (WP_018884735.1 and WP_018885605.1) or (WP_018885605.1 and WP_018886753.1)

72. ISC [4Fe-4S] Transfer
   4 H+ + IscU with bound [4Fe-4S] cluster → [4Fe-4S] iron-sulfur cluster + IscU scaffold protein  (cytosol)
   Genes: (WP_018884735.1 and WP_018885605.1) or (WP_018885601.1 and WP_018886105.1) or (WP_018885605.1 and WP_018886753.1)

73. Lipoate synthase
   [4Fe-4S] iron-sulfur cluster + 2 S-Adenosyl-L-methionine + H+ + NAD+ + Octanoate (protein bound) → [2Fe-2S] iron-sulfur cluster + 2 5'-Deoxyadenosine + 2 Fe2+ + Lipoate (protein bound) + 2 L-Methionine + NADH  (cytosol)
   Genes: WP_018885652.1

74. Biotin synthase
   [2Fe-2S] iron-sulfur cluster + S-Adenosyl-L-methionine + Dethiobiotin → [2Fe-1S] desulfurated iron-sulfur cluster + Biotin + 5'-Deoxyadenosine + H+ + L-Methionine  (cytosol)

75. ISC [2Fe-2S] Transfer
   4 H+ + IscU with bound [2Fe-2S] cluster → [2Fe-2S] iron-sulfur cluster + IscU scaffold protein  (cytosol)
   Genes: (WP_018884735.1 and WP_018885605.1) or (WP_018885601.1 and WP_018886105.1) or (WP_018885605.1 and WP_018886753.1)

76. Molybdopterin adenylyltransferase, EC 2.7.7.75
   ATP + H+ + Molybdopterin → Adenylated molybdopterin + Diphosphate  (cytosol)
   Genes: WP_018886668.1

77. Bis-molybdenum cofactor synthase
   Molybdenum cofactor + Adenylated molybdopterin → AMP + Bis-molybdenum cofactor + Cu2+  (cytosol)
   Genes: WP_018884340.1

78. Bis-molybdopterin guanine dinucleotide synthase (single GDP)
   Bis-molybdenum cofactor + GTP + H+ → Bis-molybdopterin mono-guanine dinucleotide + Diphosphate  (cytosol)
   Genes: WP_018884104.1 or WP_018884341.1

79. Bis-molybdopterin guanine dinucleotide synthase
   Bis-molybdopterin mono-guanine dinucleotide + GTP + H+ → Bis-molybdopterin guanine dinucleotide + Diphosphate  (cytosol)
   Genes: WP_018884104.1 or WP_018884341.1

80. Molybdenum cofactor synthase
   2 H+ + Molybdate + Adenylated molybdopterin → AMP + Cu2+ + H2O + Molybdenum cofactor  (cytosol)
   Genes: WP_018884340.1

81. 3,4-Dihydroxy-2-butanone-4-phosphate synthase, EC 4.1.99.12
   D-Ribulose 5-phosphate → 3,4-dihydroxy-2-butanone 4-phosphate + Formate + H+  (cytosol)
   Genes: WP_018886285.1

82. Riboflavin synthase, EC 2.5.1.78
   4-(1-D-Ribitylamino)-5-aminouracil + 3,4-dihydroxy-2-butanone 4-phosphate → 6,7-Dimethyl-8-(1-D-ribityl)lumazine + 2 H2O + Phosphate  (cytosol)
   Genes: WP_018886284.1 or (WP_018886284.1 and WP_018886286.1)

83. Riboflavin synthase, EC 2.5.1.9
   2 6,7-Dimethyl-8-(1-D-ribityl)lumazine → 4-(1-D-Ribitylamino)-5-aminouracil + Riboflavin  (cytosol)
   Genes: WP_018886284.1 or (WP_018886284.1 and WP_018886286.1)

84. Flavin reductase, EC 1.5.1.41
   H+ + NADPH + Riboflavin → NADP+ + Reduced riboflavin  (cytosol)
   Genes: WP_018885972.1

85. Flavin reductase (NAD), EC 1.5.1.41
   H+ + NADH + Riboflavin → NAD+ + Reduced riboflavin  (cytosol)
   Genes: WP_018885972.1

86. Riboflavin kinase, EC 2.7.1.26
   ATP + Riboflavin → ADP + FMN + H+  (cytosol)
   Genes: WP_018883358.1

87. FMN adenylyltransferase, EC 2.7.7.2
   ATP + FMN + H+ → FAD + Diphosphate  (cytosol)
   Genes: WP_018883358.1

88. FMN reductase, EC 1.5.1.42
   FMN + H+ + NADH → Reduced FMN + NAD+  (cytosol)
   Genes: WP_018884758.1 or WP_018887469.1

89. FMN reductase, EC 1.5.1.39
   FMN + H+ + NADPH → Reduced FMN + NADP+  (cytosol)
   Genes: WP_018887469.1

90. Erythrose 4-phosphate dehydrogenase, EC 1.2.1.72
   D-Erythrose 4-phosphate + H2O + NAD+ ⇌ 4-Phospho-D-erythronate + 2 H+ + NADH  (cytosol)

91. Erythronate 4-phosphate (4per) dehydrogenase, EC 1.1.1.290
   4-Phospho-D-erythronate + NAD+ ⇌ H+ + NADH + 2-Oxo-3-hydroxy-4-phosphobutanoate  (cytosol)

92. GTP cyclohydrolase I, EC 3.5.4.16
   GTP + H2O → 2-Amino-4-hydroxy-6-(erythro-1,2,3-trihydroxypropyl)dihydropteridine triphosphate + Formate + H+  (cytosol)
   Genes: WP_018885114.1 or WP_018887385.1

93. Dihydroneopterin triphosphate pyrophosphatase, EC 3.6.1.67
   2-Amino-4-hydroxy-6-(erythro-1,2,3-trihydroxypropyl)dihydropteridine triphosphate + H2O → Dihydroneopterin monophosphate + H+ + Diphosphate  (cytosol)
   Genes: WP_018886489.1

94. Dihydroneopterin monophosphate dephosphorylase, EC 3.6.1.-
   Dihydroneopterin monophosphate + H2O → Dihydroneopterin + Phosphate  (cytosol)
   Genes: WP_018886489.1

95. Dihydroneopterin aldolase reversible, EC 4.1.2.25
   Dihydroneopterin ⇌ 6-hydroxymethyl dihydropterin + Glycolaldehyde  (cytosol)
   Genes: WP_018885980.1

96. 6-hydroxymethyl-dihydropterin pyrophosphokinase, EC 2.7.6.3
   6-hydroxymethyl dihydropterin + ATP → 6-hydroxymethyl-dihydropterin pyrophosphate + AMP + H+  (cytosol)

97. GTP cyclohydrolase II (25drapp), EC 3.5.4.25
   GTP + 3 H2O → 2,5-Diamino-6-(ribosylamino)-4-(3H)-pyrimidinone 5'-phosphate + Formate + 2 H+ + Diphosphate  (cytosol)
   Genes: WP_018886285.1 or WP_018887213.1

98. Diaminohydroxyphosphoribosylaminopryrimidine deaminase (25drapp), EC 3.5.4.26
   2,5-Diamino-6-(ribosylamino)-4-(3H)-pyrimidinone 5'-phosphate + H+ + H2O → 5-Amino-6-(5'-phosphoribosylamino)uracil + Ammonium  (cytosol)
   Genes: WP_018887214.1

99. 5-amino-6-(5-phosphoribosylamino)uracil reductase, EC 1.1.1.193
   5-Amino-6-(5'-phosphoribosylamino)uracil + H+ + NADPH → 5-Amino-6-(5'-phosphoribitylamino)uracil + NADP+  (cytosol)
   Genes: WP_018887214.1

100. Pyrimidine phosphatase, EC 3.1.3.-
   5-Amino-6-(5'-phosphoribitylamino)uracil + H2O → 4-(1-D-Ribitylamino)-5-aminouracil + Phosphate  (cytosol)

101. GTP diphosphokinase, EC 2.7.6.5
   ATP + GTP → AMP + Guanosine 3'-diphosphate 5'-triphosphate + H+  (cytosol)
   Genes: WP_018885894.1 or WP_018887750.1

102. Guanosine 3'-diphosphate 5'-triphosphate 3'-diphosphatase, EC 3.1.7.2
   Guanosine 3'-diphosphate 5'-triphosphate + H2O → GTP + Diphosphate  (cytosol)

103. Hydroxyethylthiazole kinase, EC 2.7.1.50
   4-Methyl-5-(2-hydroxyethyl)-thiazole + ATP → 4-Methyl-5-(2-phosphoethyl)-thiazole + ADP + H+  (cytosol)
   Genes: WP_018886585.1

104. Hydroxymethylpyrimidine kinase (ATP), EC 2.7.1.49
   4-Amino-5-hydroxymethyl-2-methylpyrimidine + ATP → 4-Amino-2-methyl-5-phosphomethylpyrimidine + ADP + H+  (cytosol)
   Genes: WP_018886586.1 or WP_018887234.1

105. Lipoyl(octanoyl) transferase
   H+ + Octanoyl-ACP (n-C8:0ACP) → Acyl carrier protein + Octanoate (protein bound)  (cytosol)
   Genes: WP_018886315.1

106. 3-methyl-2-oxobutanoate hydroxymethyltransferase, EC 2.1.2.11
   3-Methyl-2-oxobutanoate + H2O + 5,10-Methylenetetrahydrofolate → 2-Dehydropantoate + 5,6,7,8-Tetrahydrofolate  (cytosol)
   Genes: WP_018886208.1

107. 2-dehydropantoate 2-reductase, EC 1.1.1.169
   2-Dehydropantoate + H+ + NADPH → NADP+ + (R)-Pantoate  (cytosol)
   Genes: WP_018886440.1 or WP_018886765.1

108. NAD diphosphatase, EC 3.6.1.9
   H2O + NAD+ → AMP + 2 H+ + NMN  (cytosol)
   Genes: WP_018885780.1 or WP_018887679.1

109. Nicotinamide-nucleotide adenylyltransferase, EC 2.7.7.18
   ATP + H+ + NMN → NAD+ + Diphosphate  (cytosol)
   Genes: WP_026281386.1

110. NAD kinase, EC 2.7.1.23
   ATP + NAD+ → ADP + H+ + NADP+  (cytosol)
   Genes: WP_018885650.1 or WP_018886481.1

111. NAD synthase (nh3), EC 6.3.1.5
   ATP + Deamino-NAD+ + Ammonium → AMP + H+ + NAD+ + Diphosphate  (cytosol)
   Genes: WP_018887395.1

112. Nicotinamidase, EC 3.5.1.19
   H2O + Nicotinamide → Nicotinate + Ammonium  (cytosol)
   Genes: WP_018883305.1 or WP_018884014.1

113. Octanoate non-lipoylated apo domain ligase
   ATP + H+ + Octanoate (n-C8:0) → AMP + Octanoate (protein bound) + Diphosphate  (cytosol)
   Genes: WP_018886560.1

114. Formaldehyde dehydrogenase, EC 1.1.1, 1.1.1.284
   Hydroxymethylglutathione + NAD+ ⇌ S-Formylglutathione + H+ + NADH  (cytosol)

115. S-Formylglutathione hydralase, EC 3.1.2.12
   S-Formylglutathione + H2O → Formate + Reduced glutathione + H+  (cytosol)
   Genes: WP_018887634.1

116. Formaldehyde glutathione ligase (spontaneous), EC 4.4.1.22
   Formaldehyde + Reduced glutathione ⇌ Hydroxymethylglutathione  (cytosol)
   Genes: none (spontaneous)